A KEGG organism pathway
Organism: Mucilaginibacter jinjuensis (Prokaryotes > Bacteria > Bacteroidota > Mucilaginibacter)
The steps and any description are KEGG's general ones. This genome's genes are matched to them by orthology.

Interactions and regulation (reference wiring, genes placed by orthology)
* bla inhibits beta-Lactam antibiotics.
* beta-Lactam antibiotics inhibits PQO05_15500 [mrcA]/PQO05_22295 [mrcA], mrdA and the complex of PQO05_09675 [acrB] group (PQO05_09675 [acrB], PQO05_09680 [acrB], PQO05_10420 [acrB], PQO05_11545 [acrB], PQO05_14275 [acrB], PQO05_15070 [acrB], PQO05_16810 [acrB], PQO05_20435 [acrB], PQO05_20905 [acrB], PQO05_23780 [acrB], PQO05_24790 [acrB]) + PQO05_09670 [acrA] group (PQO05_09670 [acrA], PQO05_10425 [acrA], PQO05_11540 [acrA], PQO05_14270 [acrA], PQO05_15065 [acrA], PQO05_16815 [acrA], PQO05_20900 [acrA], PQO05_23775 [acrA], PQO05_24795 [acrA]) + PQO05_00495 [tolC] group (PQO05_00495 [tolC], PQO05_01135 [tolC], PQO05_10415 [tolC], PQO05_14425 [tolC], PQO05_15060 [tolC], PQO05_16220 [tolC], PQO05_17490 [tolC], PQO05_20910 [tolC], PQO05_22565 [tolC], PQO05_23785 [tolC], PQO05_24785 [tolC], PQO05_11550 [oprM], PQO05_16805 [oprM]).
* beta-Lactam antibiotics activates PQO05_01935 [blaR1] group (PQO05_01935 [blaR1], PQO05_15880 [blaR1], PQO05_18830 [blaR1], PQO05_23030 [blaR1]).
* PQO05_01935 [blaR1] group inhibits PQO05_01930 [blaI] group (PQO05_01930 [blaI], PQO05_09390 [blaI], PQO05_15885 [blaI], PQO05_18825 [blaI], PQO05_23025 [blaI]).
* PQO05_01930 [blaI] group represses expression of bla.

Genes
* PQO05_01935: M56 family metallopeptidase [K02172]
* PQO05_15880: M56 family metallopeptidase [K02172]
* PQO05_18830: M56 family metallopeptidase [K02172]
* PQO05_23030: M56 family metallopeptidase [K02172]
* PQO05_01930: BlaI/MecI/CopY family transcriptional regulator [K02171]
* PQO05_09390: BlaI/MecI/CopY family transcriptional regulator [K02171]
* PQO05_15885: BlaI/MecI/CopY family transcriptional regulator [K02171]
* PQO05_18825: BlaI/MecI/CopY family transcriptional regulator [K02171]
* PQO05_23025: BlaI/MecI/CopY family transcriptional regulator [K02171]
* bla (PQO05_11915): class [K17836; EC 3.5.2.6]
* PQO05_09670: efflux RND transporter periplasmic adaptor subunit [K03585]
* PQO05_10425: efflux RND transporter periplasmic adaptor subunit [K03585]
* PQO05_11540: efflux RND transporter periplasmic adaptor subunit [K03585]
* PQO05_14270: efflux RND transporter periplasmic adaptor subunit [K03585]
* PQO05_15065: efflux RND transporter periplasmic adaptor subunit [K03585]
* PQO05_16815: efflux RND transporter periplasmic adaptor subunit [K03585]
* PQO05_20900: efflux RND transporter periplasmic adaptor subunit [K03585]
* PQO05_23775: efflux RND transporter periplasmic adaptor subunit [K03585]
* PQO05_24795: efflux RND transporter periplasmic adaptor subunit [K03585]
* PQO05_09675: efflux RND transporter permease subunit [K18138]
* PQO05_09680: efflux RND transporter permease subunit [K18138]
* PQO05_10420: efflux RND transporter permease subunit [K18138]
* PQO05_11545: efflux RND transporter permease subunit [K18138]
* PQO05_14275: efflux RND transporter permease subunit [K18138]
* PQO05_15070: multidrug efflux RND transporter permease subunit [K18138]
* PQO05_16810: efflux RND transporter permease subunit [K18138]
* PQO05_20435: efflux RND transporter permease subunit [K18138]
* PQO05_20905: efflux RND transporter permease subunit [K18138]
* PQO05_23780: efflux RND transporter permease subunit [K18138]
* PQO05_24790: efflux RND transporter permease subunit [K18138]
* PQO05_11550: efflux transporter outer membrane subunit [K18139]
* PQO05_16805: efflux transporter outer membrane subunit [K18139]
* PQO05_00495: TolC family protein [K12340]
* PQO05_01135: TolC family protein [K12340]
* PQO05_10415: TolC family protein [K12340]
* PQO05_14425: TolC family protein [K12340]
* PQO05_15060: TolC family protein [K12340]
* PQO05_16220: TolC family protein [K12340]
* PQO05_17490: TolC family protein [K12340]
* PQO05_20910: TolC family protein [K12340]
* PQO05_22565: TolC family protein [K12340]
* PQO05_23785: TolC family protein [K12340]
* PQO05_24785: TolC family protein [K12340]
* PQO05_15500: transglycosylase domain-containing protein [K05366; EC 2.4.99.28, 3.4.16.4]
* PQO05_22295: transglycosylase domain-containing protein [K05366; EC 2.4.99.28, 3.4.16.4]
* mrdA (PQO05_04240): penicillin-binding protein 2 [K05515; EC 3.4.16.4]
* bla (PQO05_04400): subclass B3 metallo-beta-lactamase [K17837; EC 3.5.2.6]

Name of this pathway: beta-Lactam resistance - Mucilaginibacter jinjuensis
KEGG pathway mjj01501
Class: Human Diseases > Drug resistance: antimicrobial

Modules complete in this genome
* beta-Lactam resistance, Bla system (M00627)
